One subsystem of EMBL GEMs Chitinophaga costaii A37T2, a genome-scale metabolic model of Chitinophaga costaii A37T2: 21 reactions and 22 genes.
The model file names no subsystems; reactions are grouped by the subsystem or pathway that their identifiers have in BiGG, VMH, KEGG or MetaCyc, so a group may be only a fragment of its pathway.

- D-Erythrose 4-phosphate + H2O + Phosphoenolpyruvate → 2-Dehydro-3-deoxy-D-arabino-heptonate 7-phosphate + Phosphate in the cytosol. 3-deoxy-D-arabino-heptulosonate 7-phosphate synthetase (EC 2.5.1.54), encoded by WP_089708356.1.
- 2-Dehydro-3-deoxy-D-arabino-heptonate 7-phosphate → 3-Dehydroquinate + Phosphate in the cytosol. 3-dehydroquinate synthase (EC 4.2.3.4), encoded by WP_089708914.1 or WP_089712438.1.
- 3-Dehydroquinate → 3-Dehydroshikimate + H2O in the cytosol. 3-dehydroquinate dehydratase, irreversible (EC 4.2.1.10), encoded by WP_089714952.1.
- 3-Dehydroshikimate + H+ + NADPH ⇌ NADP+ + Shikimate in the cytosol. Shikimate dehydrogenase (EC 1.1.1.282), encoded by WP_089708636.1.
- ATP + Shikimate → ADP + H+ + Shikimate 5-phosphate in the cytosol. Shikimate kinase (EC 2.7.1.71), encoded by WP_089712438.1.
- Phosphoenolpyruvate + Shikimate 5-phosphate ⇌ 5-O-(1-Carboxyvinyl)-3-phosphoshikimate + Phosphate in the cytosol. 3-phosphoshikimate 1-carboxyvinyltransferase (EC 2.5.1.19), encoded by WP_089708354.1.
- 5-O-(1-Carboxyvinyl)-3-phosphoshikimate → Chorismate + Phosphate in the cytosol. Chorismate synthase (EC 4.2.3.5), encoded by WP_089708352.1.
- Chorismate + L-Glutamine → Anthranilate + L-Glutamate + H+ + Pyruvate in the cytosol. Anthranilate synthase (EC 4.1.3.27), encoded by WP_089708542.1 or WP_089708546.1 or (WP_089708544.1 and WP_089708546.1).
- Anthranilate + 5-Phospho-alpha-D-ribose 1-diphosphate → Diphosphate + N-(5-Phospho-D-ribosyl)anthranilate in the cytosol. Anthranilate phosphoribosyltransferase (EC 2.4.2.18), encoded by WP_089708542.1 or WP_089708546.1.
- N-(5-Phospho-D-ribosyl)anthranilate → 1-(2-Carboxyphenylamino)-1-deoxy-D-ribulose 5-phosphate in the cytosol. Phosphoribosylanthranilate isomerase (irreversible) (EC 5.3.1.24), encoded by WP_089708538.1.
- 1-(2-Carboxyphenylamino)-1-deoxy-D-ribulose 5-phosphate + H+ → C'-(3-Indolyl)-glycerol 3-phosphate + CO2 + H2O in the cytosol. Indole-3-glycerol-phosphate synthase (EC 4.1.1.48), encoded by WP_089708540.1.
- C'-(3-Indolyl)-glycerol 3-phosphate + L-Serine → Glyceraldehyde 3-phosphate + H2O + L-Tryptophan in the cytosol. Tryptophan synthase (indoleglycerol phosphate) (EC 4.2.1.20), encoded by WP_089708932.1 or (WP_089708536.1 and WP_089708932.1).
- C'-(3-Indolyl)-glycerol 3-phosphate → Glyceraldehyde 3-phosphate + Indole in the cytosol. Tryptophan synthase (indoleglycerol phosphate) (EC 4.2.1.20), encoded by WP_089708932.1.
- Indole + L-Serine → H2O + L-Tryptophan in the cytosol. Tryptophan synthase (indole) (EC 4.2.1.20), encoded by WP_089708536.1.
- 2-Oxoglutarate + L-Phenylalanine ⇌ L-Glutamate + Phenylpyruvate in the cytosol. Phenylalanine transaminase (EC 2.6.1.9), encoded by WP_089707959.1 or WP_089708360.1 or WP_089708389.1 or WP_089709154.1 or WP_089709373.1 or WP_089712409.1.
- 2-Oxoglutarate + L-Tyrosine ⇌ 3-(4-Hydroxyphenyl)pyruvate + L-Glutamate in the cytosol. Tyrosine transaminase (EC 2.6.1.1, 2.6.1.5, 2.6.1.57), encoded by WP_089708360.1 or WP_089709154.1 or WP_089709373.1 or WP_089712409.1.
- CoA + Phenylpyruvate + Ferredoxin (oxidized form 4:2) ⇌ CO2 + H+ + Phenylacetyl-CoA + Ferredoxin (reduced form 4:2) in the cytosol. Indolepyruvate ferredoxin oxidoreductase (phenylpyvurate), no gene assigned.
- CoA + Indolepyruvate + Ferredoxin (oxidized form 4:2) ⇌ CO2 + H+ + Ferredoxin (reduced form 4:2) + S-2-(indol-3-yl)acetyl-CoA in the cytosol. Indolepyruvate ferredoxin oxidoreductase, no gene assigned.
- Chorismate → Prephenate in the cytosol. Chorismate mutase (EC 5.4.99.5), encoded by WP_089708356.1 or WP_089708362.1.
- NAD+ + Prephenate → 3-(4-Hydroxyphenyl)pyruvate + CO2 + NADH in the cytosol. Prephenate dehydrogenase (EC 1.3.1.12), encoded by WP_089708358.1.
- H+ + Prephenate → CO2 + H2O + Phenylpyruvate in the cytosol. Prephenate dehydratase (EC 4.2.1.91), encoded by WP_089708362.1.

Subsystem: Tyrosine, Tryptophan, and Phenylalanine Metabolism